A KEGG organism pathway
Organism: Corynebacterium pseudodiphtheriticum (Prokaryotes > Bacteria > Actinomycetota > Corynebacterium)
Genes are placed on KEGG's reference pathway by orthology. The organism may not use every step.
Only part of this genome's gene assignments is listed here.

[Reaction sequence 1]
1. 5-Phospho-alpha-D-ribose 1-diphosphate <=> 1-(5-Phospho-D-ribosyl)-ATP. 1-(5-Phospho-D-ribosyl)-ATP + Diphosphate <=> ATP + 5-Phospho-alpha-D-ribose 1-diphosphate (R01071, EC 2.4.2.17). Catalysed by ATP phosphoribosyltransferase: hisG (L9H27_05320).
2. 1-(5-Phospho-D-ribosyl)-ATP => Phosphoribosyl-AMP. 1-(5-Phospho-D-ribosyl)-ATP + H2O <=> Phosphoribosyl-AMP + Diphosphate (R04035, EC 3.6.1.31). Catalysed by phosphoribosyl-ATP pyrophosphohydrolase: L9H27_05325.
3. Phosphoribosyl-AMP => 5-(5-Phospho-D-ribosylaminoformimino)-1-(5-phosphoribosyl)-imidazole-4-carboxamide. Phosphoribosyl-AMP + H2O <=> 5-(5-Phospho-D-ribosylaminoformimino)-1-(5-phosphoribosyl)-imidazole-4-carboxamide (R04037, EC 3.5.4.19). Catalysed by phosphoribosyl-AMP cyclohydrolase: hisI (L9H27_06690).
4. 5-(5-Phospho-D-ribosylaminoformimino)-1-(5-phosphoribosyl)-imidazole-4-carboxamide <=> N-(5'-Phospho-D-1'-ribulosylformimino)-5-amino-1-(5''-phospho-D-ribosyl)-4-imidazolecarboxamide (R04640, EC 5.3.1.16). Catalysed by phosphoribosyl isomerase A: priA (L9H27_06705).
5. N-(5'-Phospho-D-1'-ribulosylformimino)-5-amino-1-(5''-phospho-D-ribosyl)-4-imidazolecarboxamide => D-erythro-1-(Imidazol-4-yl)glycerol 3-phosphate. N-(5'-Phospho-D-1'-ribulosylformimino)-5-amino-1-(5''-phospho-D-ribosyl)-4-imidazolecarboxamide + L-Glutamine <=> D-erythro-1-(Imidazol-4-yl)glycerol 3-phosphate + 1-(5'-Phosphoribosyl)-5-amino-4-imidazolecarboxamide + L-Glutamate (R04558, EC 4.3.2.10). Catalysed by imidazole glycerol-phosphate synthase subunit HisF: hisF (L9H27_06695); imidazole glycerol-phosphate synthase subunit HisH: hisH (L9H27_06710).
6. D-erythro-1-(Imidazol-4-yl)glycerol 3-phosphate => 3-(Imidazol-4-yl)-2-oxopropyl phosphate. D-erythro-1-(Imidazol-4-yl)glycerol 3-phosphate <=> 3-(Imidazol-4-yl)-2-oxopropyl phosphate + H2O (R03457, EC 4.2.1.19). Catalysed by imidazoleglycerol-phosphate dehydratase: hisB (L9H27_06725).
7. 3-(Imidazol-4-yl)-2-oxopropyl phosphate <=> L-Histidinol phosphate. L-Histidinol phosphate + 2-Oxoglutarate <=> 3-(Imidazol-4-yl)-2-oxopropyl phosphate + L-Glutamate (R03243, EC 2.6.1.9). Catalysed by histidinol-phosphate aminotransferase: hisC (L9H27_00650), L9H27_06730, hisC (L9H27_08320).
8. L-Histidinol phosphate => L-Histidinol. L-Histidinol phosphate + H2O <=> L-Histidinol + Orthophosphate (R03013, EC 3.1.3.15). Catalysed by histidinol-phosphatase: hisN (L9H27_03125).
9. L-Histidinol => L-Histidinal. L-Histidinol + NAD+ <=> L-Histidinal + NADH + H+ (R03012, EC 1.1.1.23). Catalysed by histidinol dehydrogenase: hisD (L9H27_06735).
10. L-Histidinal => L-Histidine. L-Histidinal + H2O + NAD+ <=> L-Histidine + NADH + H+ (R01163, EC 1.1.1.23). Catalysed by histidinol dehydrogenase: hisD.

[Reaction sequence 2 (genes listed for only part of it)]
1. L-Histidine => Urocanate. L-Histidine <=> Urocanate + Ammonia (R01168, EC 4.3.1.3). Catalysed by histidine ammonia-lyase: hutH (L9H27_10625).
2. Urocanate => 4-Imidazolone-5-propanoate. 4-Imidazolone-5-propanoate <=> Urocanate + H2O (R02914, EC 4.2.1.49). Catalysed by urocanate hydratase: L9H27_03075.
3. 4-Imidazolone-5-propanoate => N-Formimino-L-glutamate. 4-Imidazolone-5-propanoate + H2O <=> N-Formimino-L-glutamate (R02288, EC 3.5.2.7). Catalysed by imidazolonepropionase: hutI (L9H27_10630).
4. N-Formimino-L-glutamate => N-Formyl-L-glutamate. Reaction R02286.
5. N-Formyl-L-glutamate => L-Glutamate. Reaction R00525.
* Alternative to steps 4-5: N-Formimino-L-glutamate => L-Glutamate. N-Formimino-L-glutamate + H2O <=> L-Glutamate + Formamide (R02285, EC 3.5.3.8). Catalysed by formiminoglutamase: hutG (L9H27_04190), hutG (L9H27_10620).

Name of this pathway: Histidine metabolism - Corynebacterium pseudodiphtheriticum
KEGG pathway cpsp00340
Class: Metabolism > Amino acid metabolism

[Modules complete in this genome]
* Histidine biosynthesis, PRPP => histidine (M00026)
* Histidine degradation, histidine => N-formiminoglutamate => glutamate (M00045)
